XMP biosynthesis via de novo pathway in Tanticharoenia sakaeratensis NBRC 103193

Class: Purine metabolism. Proteins placed by automatic annotation (unreviewed entries).

Sub-pathway: XMP from IMP
Step 1 of 1: IMP dehydrogenase (EC 1.1.1.205). Genes: guaB (Tasa_009_115, A0A0D6MIP7)
  IMP + NAD(+) + H2O = XMP + NADH + H(+) [RHEA:11708]
